# Photosynthesis > photophosphorylation > photosystem II > photosynthetic acclimation > regulatory phosphorylation > phosphatase (PBCP)

Organism: Setaria italica
Source: MapMan bin assignment (PLAZA 5.0)

Genes assigned to this bin (1):
- Seita.5G114700

Identifier: 1.1.1.5.1.4
Parent bin: Photosynthesis > photophosphorylation > photosystem II > photosynthetic acclimation > regulatory phosphorylation
